Pathway: Toluene degradation - Mycobacterium paraterrae
KEGG pathway mpaa00623
Organism: Mycobacterium paraterrae (Prokaryotes > Bacteria > Actinomycetota > Mycobacterium)
Genes are placed on KEGG's reference pathway by orthology. The organism may not use every step.
Class: Metabolism > Xenobiotics biodegradation and metabolism

## Reactions
- 3-Chloro-2-methyldienelactone => 3-Chloro-2-methylmaleylacetate. 3-Chloro-2-methyldienelactone + H2O <=> 3-Chloro-2-methylmaleylacetate (R09220, EC 3.1.1.45). Catalysed by carboxymethylenebutenolidase: MKK62_12550, MKK62_13175, MKK62_15500.
- 2-Chloro-5-methyl-cis-dienelactone => 2-Chloro-5-methylmaleylacetate. 2-Chloro-5-methyl-cis-dienelactone + H2O <=> 2-Chloro-5-methylmaleylacetate (R09222, EC 3.1.1.45). Catalysed by carboxymethylenebutenolidase: MKK62_12550, MKK62_13175, MKK62_15500.
